Serine biosynthesis in Allorhizobium ampelinum S4

Genome GCF_000016285.1 (Alphaproteobacteria); 4 of 4 orthologous groups present.

- SerA, Phosphoglycerate dehydrogenase (COG0111; EC 1.1.1.95): AVI_RS01035 (WP_012654688.1, 320 aa), AVI_RS14245 (WP_015917003.1, 531 aa), AVI_RS20990 (WP_012654149.1, 307 aa), AVI_RS26020 (WP_015918249.1, 316 aa)
  (2R)-3-phosphoglycerate + NAD(+) = 3-phosphooxypyruvate + NADH + H(+)
- SerC, Phosphoserine aminotransferase (COG1932; EC 2.6.1.52): AVI_RS14250 (WP_015917004.1, 392 aa)
  (1) O-phospho-L-serine + 2-oxoglutarate = 3-phosphooxypyruvate + L-glutamate. (2) 4-(phosphooxy)-L-threonine + 2-oxoglutarate = (R)-3-hydroxy-2-oxo-4-phosphooxybutanoate + L-glutamate
- SerB, Phosphoserine phosphatase (COG0560; EC 3.1.3.3): AVI_RS03250 (WP_187152374.1, 174 aa), AVI_RS04425 (WP_015915217.1, 223 aa), AVI_RS11095 (WP_015916446.1, 296 aa), AVI_RS18395 (WP_012653638.1, 220 aa)
  (1) O-phospho-L-serine + H2O = L-serine + phosphate. (2) O-phospho-D-serine + H2O = D-serine + phosphate
- GlyA, Glycine/serine hydroxymethyltransferase (COG0112; EC 2.1.2.1): AVI_RS06300 (WP_015915578.1, 429 aa), AVI_RS13255 (WP_015916831.1, 391 aa)
  (6R)-5,10-methylene-5,6,7,8-tetrahydrofolate + glycine + H2O = (6S)-5,6,7,8-tetrahydrofolate + L-serine
